Pathway: Galactose metabolism - Cycloclasticus zancles
KEGG pathway cza00052
Organism: Cycloclasticus zancles (Prokaryotes > Bacteria > other Gammaproteobacteria > Cycloclasticus)
Genes are placed on KEGG's reference pathway by orthology. The organism may not use every step.
Class: Metabolism > Carbohydrate metabolism

## Reactions
* UDP-alpha-D-galactose <=> UDP-glucose. UDP-glucose <=> UDP-alpha-D-galactose (R00291, EC 5.1.3.2). Catalysed by UDP-glucose 4-epimerase: galE (CYCME_0961).
* D-Tagatose 6-phosphate <=> D-Tagatose 1,6-bisphosphate. D-Tagatose 6-phosphate + ATP <=> D-Tagatose 1,6-bisphosphate + ADP (R03236, EC 2.7.1.11). Catalysed by ATP-dependent phosphofructokinase / diphosphate-dependent phosphofructokinase: CYCME_0393.
* D-Glucose 1-phosphate <=> UDP-glucose. UTP + D-Glucose 1-phosphate <=> Diphosphate + UDP-glucose (R00289, EC 2.7.7.9). Catalysed by UTP--glucose-1-phosphate uridylyltransferase: CYCME_0463.
* D-Glucose 1-phosphate <=> alpha-D-Glucose 6-phosphate (R00959, EC 5.4.2.2). Catalysed by phosphomannomutase / phosphoglucomutase: CYCME_0529.

## Compounds on the reference map, across all species
UDP-glucose; D-Glucose; UDP-alpha-D-galactose; D-Fructose 6-phosphate; Sucrose; D-Fructose; D-Glucose 1-phosphate; Glycerone phosphate; Glycerol; D-Glyceraldehyde 3-phosphate; D-Galactose; myo-Inositol; D-Mannose; Lactose; alpha-D-Glucose; alpha-D-Galactose 1-phosphate; Raffinose; D-Glyceraldehyde; alpha-D-Glucose 6-phosphate; D-Sorbitol; D-Tagatose; D-Galactonate; alpha-D-Galactose; D-Tagatose 6-phosphate; D-Galactose 6-phosphate; N-Acetyl-D-galactosamine; 2-Dehydro-3-deoxy-D-galactonate; alpha-D-Galactosyl-(1->3)-1D-myo-inositol; 2-Dehydro-3-deoxy-6-phospho-D-galactonate; Stachyose; Galactitol; D-Galactosamine; D-Galactono-1,5-lactone; D-Galactono-1,4-lactone; UDP-alpha-D-galactofuranose; D-Tagatose 1,6-bisphosphate; Lactose 6'-phosphate; Melibiitol; Epimelibiose; 3-beta-D-Galactosyl-sn-glycerol; Melibiose; D-Gal alpha 1->6D-Gal alpha 1->6D-Glucose; Galactan; Galactitol 1-phosphate; N-Acetyl-D-galactosamine 6-phosphate; D-Galactosamine 6-phosphate

## Related pathways
* Glycolysis / Gluconeogenesis; Pentose phosphate pathway; Pentose and glucuronate interconversions; Fructose and mannose metabolism; Amino sugar and nucleotide sugar metabolism
